MapMan bin: RNA processing > ribonuclease activities > RNA-dependent RNase P complex > component RPP25/POP6 or RPP20/POP7
Species: Spirodela polyrhiza
Database: MapMan bin assignment (PLAZA 5.0)
Identifier: 16.6.3.6
Parent bin: RNA processing > ribonuclease activities > RNA-dependent RNase P complex

Genes assigned to this bin (4):
- Spipo11G0041400
- Spipo16G0018000
- Spipo16G0049000
- Spipo17G0047700
